Riboflavin biosynthesis in Candidatus Chryseopegocella kryptomonas

Class: Cofactor biosynthesis. Proteins placed by automatic annotation (unreviewed entries).

Sub-pathway: 2-hydroxy-3-oxobutyl phosphate from D-ribulose 5-phosphate
Step 1 of 1: 3,4-dihydroxy-2-butanone-4-phosphate synthase (EC 4.1.99.12); GTP cyclohydrolase II (EC 3.5.4.25). Genes: ribBA (JGI23_01796, A0A0P1NZT3)
  D-ribulose 5-phosphate = (2S)-2-hydroxy-3-oxobutyl phosphate + formate + H(+) [RHEA:18457]
  GTP + 4 H2O = 2,5-diamino-6-hydroxy-4-(5-phosphoribosylamino)-pyrimidine + formate + 2 phosphate + 3 H(+) [RHEA:23704]

Sub-pathway: 5-amino-6-(D-ribitylamino)uracil from GTP
Step 2 of 4: diaminohydroxyphosphoribosylaminopyrimidine deaminase (EC 3.5.4.26); 5-amino-6-(5-phosphoribosylamino)uracil reductase (EC 1.1.1.193). Genes: JGI23_00816 (A0A0P1MW28)
  2,5-diamino-6-hydroxy-4-(5-phosphoribosylamino)-pyrimidine + H2O + H(+) = 5-amino-6-(5-phospho-D-ribosylamino)uracil + NH4(+) [RHEA:21868]
  5-amino-6-(5-phospho-D-ribitylamino)uracil + NADP(+) = 5-amino-6-(5-phospho-D-ribosylamino)uracil + NADPH + H(+) [RHEA:17845]
